Methylamine degradation in Desulfofundulus salinus

Class: One-carbon metabolism. Proteins placed by automatic annotation (unreviewed entries).

Other members. Genes: D7024_00440 (A0A494WS82)
